Target: NPS
Organism: Homo sapiens
Evidence: text mining, prediction, high-throughput screens or automatic expansion of pathway diagrams; not curated as such by hand
Identifier: P0C0P6
Protein name: Neuropeptide S

Text-mined or predicted regulation:
1. Transcription factors without a cited paper, each regulates transcription of NPS: CEBPA, CTCF, EGR1, SOX2, TFAP2C [PAZAR, DoRothEA confidence D]

Intercellular roles and location: ecm, extracellular, ligand, secreted